Organism: Ananas comosus
Source: MapMan bin assignment (PLAZA 5.0)

Genes assigned to this bin (3):
- LOC109707483 (probable indole-3-acetic acid-amido synthetase GH3.8)
- LOC109708627 (probable indole-3-acetic acid-amido synthetase GH3.2)
- LOC109712463 (probable indole-3-acetic acid-amido synthetase GH3.1)

MapMan bin: Phytohormone action > auxin > conjugation and degradation > indole-3-acetic acid-amido synthetase
Identifier: 11.2.3.1
Parent bin: Phytohormone action > auxin > conjugation and degradation
